Lipid metabolism > glycerolipid biosynthesis > phosphatidate > endoplasmic reticulum phosphatidate biosynthesis > glycerol-3-phosphate acyltransferase (GPAT4-8)
Trifolium pratense, MapMan bin assignment (PLAZA 5.0)

Identifier: 5.2.1.2.2
Parent bin: Lipid metabolism > glycerolipid biosynthesis > phosphatidate > endoplasmic reticulum phosphatidate biosynthesis

Genes assigned to this bin (3):
- TPR.G1563
- TPR.G15975
- TPR.G19127
